phosphatidylethanolamine biosynthesis II

Organism: Linum usitatissimum
Source: FlaxCyc enzyme list, placed on PMN pathways by enzyme name (computationally predicted pathway/genome database)

Reactions in order:
1. H+ + L-serine => ethanolamine + CO2 (EC 4.1.1; RXN-5641)
   no enzyme is linked to this step in the database
2. ethanolamine + ATP => H+ + O-phosphoethanolamine + ADP (EC 2.7.1.82; ETHANOLAMINE-KINASE-RXN)
   enzyme: ethanolamine kinase, encoded by LUS10005386.G, LUS10024127.G, LUS10008675.G, LUS10019424.G, LUS10028696.G, LUS10028728.G, LUS10026145.G
3. H+ + O-phosphoethanolamine + CTP => CDP-ethanolamine + diphosphate (EC 2.7.7.14; 2.7.7.14-RXN)
   enzyme: ethanolamine-phosphate cytidylyltransferase, encoded by LUS10017147.G, LUS10022942.G, LUS10021592.G, LUS10027604.G
4. a 1,2-diacyl-sn-glycerol + CDP-ethanolamine => a phosphatidylethanolamine + CMP + H+ (EC 2.7.8.1; ETHANOLAMINEPHOSPHOTRANSFERASE-RXN)
   enzyme: 1,2-diacyl-sn-glycerol ethanolaminephosphotransferase, encoded by LUS10034410.G, LUS10019149.G

Genes (13): LUS10005386.G, LUS10024127.G, LUS10008675.G, LUS10019424.G, LUS10028696.G, LUS10028728.G, LUS10026145.G, LUS10017147.G, LUS10022942.G, LUS10021592.G, LUS10027604.G, LUS10034410.G, LUS10019149.G

Identifier: PWY4FS-6
Synonyms: Kennedy pathway
Pathway class: Phosphatidylethanolamine Biosynthesis
Evidence in the reference record: computational

Summary (from the reference record of this pathway):
Phospholipids are the major structural components of biological membranes in plants, animals, and yeasts. In plants, phospholipids predominate extra-chloroplast membranes including the plasma membrane, mitochondria membrane, endoplasmic reticulum, and microsomal membrane, with phosphatidylcholine and phosphatidylethanolamine being the major constituents. Phospholipids are mostly synthesized in the endoplasmic reticulum membrane. Once synthesized, they are transported to other phospholipid containing membranes. There are at least three different pathways contribute to phosphatidylethanolamine biosynthesis, the decarboxylation pathway (phosphatidylserine and phosphatidylethanolamine biosynthesis I), the phosphoethanolamine transfer pathway (depicted here), and the base (head group) exchange reaction (a phosphatidylethanolamine + L-serine <=> a phosphatidylserine + ethanolamine). The phosphoethanolamine transfer pathway (this one) is believed to be the major pathway in phosphatidylserine biosynthesis.
